Organism: Shinella granuli. Proteins placed by automatic annotation (unreviewed entries).

Sub-pathway: GMP from guanine
Step 1 of 1: hypoxanthine phosphoribosyltransferase (EC 2.4.2.8); xanthine phosphoribosyltransferase (EC 2.4.2.22). Genes: gpt (EV665_102574, A0A4R2D325)
  IMP + diphosphate = hypoxanthine + 5-phospho-alpha-D-ribose 1-diphosphate [RHEA:17973]
  GMP + diphosphate = guanine + 5-phospho-alpha-D-ribose 1-diphosphate [RHEA:25424]
  XMP + diphosphate = xanthine + 5-phospho-alpha-D-ribose 1-diphosphate [RHEA:10800]

Pathway: GMP biosynthesis via salvage pathway (purine metabolism) in Shinella granuli.
